Fe-Mo cofactor biosynthesis in Dysgonomonas gadei ATCC BAA-286

Class: Cofactor biosynthesis. Proteins placed by automatic annotation (unreviewed entries).

Other members. Genes: HMPREF9455_00629 (F5IU62), HMPREF9455_00631 (F5IU64)
